Phenylpropanoid biosynthesis in Enterobacter chuandaensis
Subsystem of 2339233.3 (emmamglass/ProbioticsAndWomensHealth), a genome-scale metabolic model of Enterobacter chuandaensis. It holds 4 reactions and 7 genes.
The model file names no subsystems; reactions are grouped by the subsystem or pathway that their identifiers have in BiGG, VMH, KEGG or MetaCyc, so a group may be only a fragment of its pathway.
Identifiers like noa:BKM31_32915 are KEGG genes, often of other species, which seem to stand in for this genome's matching genes.

1. Beta-D-Glucosyl-2-Coumarinate Glucohydrolase, EC 3.2.1.21
   beta-D-Glucosyl-2-coumarinate + H2O ⇌ 2-Coumarinate + beta-D-Glucose  (cytosol)
   Genes: noa:BKM31_32915 or now:GBF35_11770 or mfol:DXT68_14260 or ecls:LI67_016065 or enc:ECL_02390

2. phenylacrylic acid decarboxylase, EC 4.1.1.-
   4-Coumarate + H+ → 4-Vinylphenol + CO2  (cytosol)
   Genes: ebg:FAI37_13480

3. rxn02415, EC 4.1.1.-
   Caffeate + H+ → 3,4-Dihydroxystyrene + CO2  (cytosol)
   Genes: ebg:FAI37_13480

4. S-Adenosyl-L-Methionine:Caffeoyl-Coa 3-O-Methyltransferase, EC 2.1.1.104
   5-Hydroxyferuloyl-CoA + S-Adenosyl-L-methionine ⇌ Sinapoyl-CoA + S-Adenosyl-homocysteine + H+  (cytosol)
   Genes: rrs:RoseRS_2965

Genes: noa:BKM31_32915, now:GBF35_11770, mfol:DXT68_14260, ecls:LI67_016065, enc:ECL_02390, ebg:FAI37_13480, rrs:RoseRS_2965